Peptidoglycan biosynthesis in Streptomyces griseofuscus

Class: Cell wall biogenesis. Proteins placed by automatic annotation (unreviewed entries).

Member: D-alanine--D-alanine ligase (EC 6.3.2.4). Genes: ddl (CQW44_28020, A0A426S0P3)
  2 D-alanine + ATP = D-alanyl-D-alanine + ADP + phosphate + H(+) [RHEA:11224]
Member: UDP-N-acetylmuramate dehydrogenase (EC 1.3.1.98). Genes: murB (CQW44_27045, A0A426S1M5)
  UDP-N-acetyl-alpha-D-muramate + NADP(+) = UDP-N-acetyl-3-O-(1-carboxyvinyl)-alpha-D-glucosamine + NADPH + H(+) [RHEA:12248]
Member: UDP-N-acetylmuramoyl-L-alanine--D-glutamate ligase (EC 6.3.2.9). Genes: murD (CQW44_01470, A0A3R8RQM7)
  UDP-N-acetyl-alpha-D-muramoyl-L-alanine + D-glutamate + ATP = UDP-N-acetyl-alpha-D-muramoyl-L-alanyl-D-glutamate + ADP + phosphate + H(+) [RHEA:16429]
Member: UDP-N-acetylglucosamine 1-carboxyvinyltransferase (EC 2.5.1.7). Genes: murA (CQW44_18275, A0A426S524)
  phosphoenolpyruvate + UDP-N-acetyl-alpha-D-glucosamine = UDP-N-acetyl-3-O-(1-carboxyvinyl)-alpha-D-glucosamine + phosphate [RHEA:18681]
Member: UDP-N-acetylmuramate--L-alanine ligase (EC 6.3.2.8). Genes: murC (CQW44_07960, A0A3R8RNR1)
  UDP-N-acetyl-alpha-D-muramate + L-alanine + ATP = UDP-N-acetyl-alpha-D-muramoyl-L-alanine + ADP + phosphate + H(+) [RHEA:23372]
Member: UDP-N-acetylmuramoyl-L-alanyl-D-glutamate--2,6-diaminopimelate ligase (EC 6.3.2.13). Genes: murE (CQW44_01485, A0A426SEI2)
  UDP-N-acetyl-alpha-D-muramoyl-L-alanyl-D-glutamate + meso-2,6-diaminopimelate + ATP = UDP-N-acetyl-alpha-D-muramoyl-L-alanyl-gamma-D-glutamyl-meso-2,6-diaminopimelate + ADP + phosphate + H(+) [RHEA:23676]
Member: UDP-N-acetylmuramoyl-tripeptide--D-alanyl-D-alanine ligase (EC 6.3.2.10). Genes: murF (CQW44_01480, A0A3R8WYB1)
  D-alanyl-D-alanine + UDP-N-acetyl-alpha-D-muramoyl-L-alanyl-gamma-D-glutamyl-meso-2,6-diaminopimelate + ATP = UDP-N-acetyl-alpha-D-muramoyl-L-alanyl-gamma-D-glutamyl-meso-2,6-diaminopimeloyl-D-alanyl-D-alanine + ADP + phosphate + H(+) [RHEA:28374]
Member: phospho-N-acetylmuramoyl-pentapeptide-transferase (EC 2.7.8.13). Genes: mraY (CQW44_01475, A0A3R8S637)
  UDP-N-acetyl-alpha-D-muramoyl-L-alanyl-gamma-D-glutamyl-meso-2,6-diaminopimeloyl-D-alanyl-D-alanine + di-trans,octa-cis-undecaprenyl phosphate = di-trans,octa-cis-undecaprenyl diphospho-N-acetyl-alpha-D-muramoyl-L-alanyl-D-glutamyl-meso-2,6-diaminopimeloyl-D-alanyl-D-alanine + UMP [RHEA:28386]
Member: undecaprenyldiphospho-muramoylpentapeptide beta-N-acetylglucosaminyltransferase (EC 2.4.1.227). Genes: murG (CQW44_01460, A0A1X4GMF8)
  di-trans,octa-cis-undecaprenyl diphospho-N-acetyl-alpha-D-muramoyl-L-alanyl-D-glutamyl-meso-2,6-diaminopimeloyl-D-alanyl-D-alanine + UDP-N-acetyl-alpha-D-glucosamine = di-trans,octa-cis-undecaprenyl diphospho-[N-acetyl-alpha-D-glucosaminyl-(1->4)]-N-acetyl-alpha-D-muramoyl-L-alanyl-D-glutamyl-meso-2,6-diaminopimeloyl-D-alanyl-D-alanine + UDP + H(+) [RHEA:31227]
Member: lipid II isoglutaminyl synthase (glutamine-hydrolyzing) (EC 6.3.5.13); glutaminase (EC 3.5.1.2). Genes: gatD (CQW44_31210, A0A1X4H4H2)
  beta-D-GlcNAc-(1->4)-Mur2Ac(oyl-L-Ala-gamma-D-Glu-L-Lys-D-Ala-D-Ala)-di-trans,octa-cis-undecaprenyl diphosphate + L-glutamine + ATP + H2O = beta-D-GlcNAc-(1->4)-Mur2Ac(oyl-L-Ala-D-isoglutaminyl-L-Lys-D-Ala-D-Ala)-di-trans,octa-cis-undecaprenyl diphosphate + L-glutamate + ADP + phosphate + H(+) [RHEA:57928]
  L-glutamine + H2O = L-glutamate + NH4(+) [RHEA:15889]
Member: lipid II isoglutaminyl synthase (glutamine-hydrolyzing) (EC 6.3.5.13). Genes: murT (CQW44_31215, A0A1X4H4N9)
  beta-D-GlcNAc-(1->4)-Mur2Ac(oyl-L-Ala-gamma-D-Glu-L-Lys-D-Ala-D-Ala)-di-trans,octa-cis-undecaprenyl diphosphate + L-glutamine + ATP + H2O = beta-D-GlcNAc-(1->4)-Mur2Ac(oyl-L-Ala-D-isoglutaminyl-L-Lys-D-Ala-D-Ala)-di-trans,octa-cis-undecaprenyl diphosphate + L-glutamate + ADP + phosphate + H(+) [RHEA:57928]
  beta-D-GlcNAc-(1->4)-Mur2Ac(oyl-L-Ala-gamma-D-Glu-L-Lys-D-Ala-D-Ala)-di-trans,octa-cis-undecaprenyl diphosphate + ATP = beta-D-GlcNAc-(1->4)-Mur2Ac(oyl-L-Ala-gamma-D-O-P-Glu-L-Lys-D-Ala-D-Ala)-di-trans,octa-cis-undecaprenyl diphosphate + ADP [RHEA:59488]
  beta-D-GlcNAc-(1->4)-Mur2Ac(oyl-L-Ala-gamma-D-O-P-Glu-L-Lys-D-Ala-D-Ala)-di-trans,octa-cis-undecaprenyl diphosphate + NH4(+) = beta-D-GlcNAc-(1->4)-Mur2Ac(oyl-L-Ala-D-isoglutaminyl-L-Lys-D-Ala-D-Ala)-di-trans,octa-cis-undecaprenyl diphosphate + phosphate + H(+) [RHEA:57932]
Other members. Genes: CQW44_28610 (A0A3R8QDQ7), CQW44_25335 (A0A3R8QEN4), CQW44_13990 (A0A3R8QHQ8), CQW44_25505 (A0A3R8RIF1), CQW44_26090 (A0A3R8WQ88), CQW44_32055 (A0A426RYC0), CQW44_28615 (A0A426S0T6), CQW44_25755 (A0A426S1E1), CQW44_01800 (A0A426SEP5)
